Protoporphyrin-IX biosynthesis in Capsicum baccatum

Class: Porphyrin-containing compound metabolism. Proteins placed by automatic annotation (unreviewed entries).

Sub-pathway: 5-aminolevulinate from L-glutamyl-tRNA(Glu)
Step 1 of 2: glutamyl-tRNA reductase (EC 1.2.1.70). Genes: CQW23_20556 (A0A2G2W926), CQW23_10638 (A0A2G2X0C3), CQW23_02989 (A0A2G2XT00), CQW23_02981 (A0A2G2XT08), CQW23_02999 (A0A2G2XT11), CQW23_02991 (A0A2G2XT20), CQW23_02996 (A0A2G2XT24), CQW23_02993 (A0A2G2XT35)
  (S)-4-amino-5-oxopentanoate + tRNA(Glu) + NADP(+) = L-glutamyl-tRNA(Glu) + NADPH + H(+) [RHEA:12344]
Step 2 of 2: glutamate-1-semialdehyde 2,1-aminomutase (EC 5.4.3.8). Genes: CQW23_08599 (A0A2G2X9I9)
  (S)-4-amino-5-oxopentanoate = 5-aminolevulinate [RHEA:14265]

Sub-pathway: coproporphyrinogen-III from 5-aminolevulinate
Step 1 of 4: porphobilinogen synthase (EC 4.2.1.24). Genes: CQW23_01117 (A0A2G2XMN6)
  2 5-aminolevulinate = porphobilinogen + 2 H2O + H(+) [RHEA:24064]
Step 3 of 4: uroporphyrinogen-III synthase (EC 4.2.1.75). Genes: CQW23_10905 (A0A2G2X0Z0)
  hydroxymethylbilane = uroporphyrinogen III + H2O [RHEA:18965]
Step 4 of 4: uroporphyrinogen decarboxylase (EC 4.1.1.37). Genes: CQW23_23205 (A0A2G2VRA5)
  uroporphyrinogen III + 4 H(+) = coproporphyrinogen III + 4 CO2 [RHEA:19865]

Sub-pathway: protoporphyrinogen-IX from coproporphyrinogen-III (O2 route)
Step 1 of 1: coproporphyrinogen oxidase (EC 1.3.3.3). Genes: CQW23_23527 (A0A2G2VS67), CQW23_02516 (A0A2G2XRN1)
  coproporphyrinogen III + O2 + 2 H(+) = protoporphyrinogen IX + 2 CO2 + 2 H2O [RHEA:18257]

Sub-pathway: protoporphyrin-IX from protoporphyrinogen-IX
Step 1 of 1: protoporphyrinogen oxidase (EC 1.3.3.4). Genes: CQW23_09241 (A0A2G2WW75), CQW23_02125 (A0A2G2XQK6)
  protoporphyrinogen IX + 3 O2 = protoporphyrin IX + 3 H2O2 [RHEA:25576]

Not placed at a step:
Other members. Genes: CQW23_18110 (A0A2G2WFR2), CQW23_03762 (A0A2G2XCQ1)
